A KEGG organism pathway
Organism: Pigmentiphaga aceris (Prokaryotes > Bacteria > Betaproteobacteria > Pigmentiphaga)
Genes are placed on KEGG's reference pathway by orthology. The organism may not use every step.

## Reaction sequence 1
(1) D-Fructose 6-phosphate => D-Glucosamine 6-phosphate. L-Glutamine + D-Fructose 6-phosphate <=> L-Glutamate + D-Glucosamine 6-phosphate (R00768, EC 2.6.1.16). Catalysed by glutamine---fructose-6-phosphate transaminase (isomerizing): glmS (FXN63_02280).
(2) D-Glucosamine 6-phosphate <=> alpha-D-Glucosamine 1-phosphate. alpha-D-Glucosamine 1-phosphate <=> D-Glucosamine 6-phosphate (R02060, EC 5.4.2.10). Catalysed by phosphoglucosamine mutase: glmM (FXN63_06680).
(3) alpha-D-Glucosamine 1-phosphate => N-Acetyl-alpha-D-glucosamine 1-phosphate. Acetyl-CoA + alpha-D-Glucosamine 1-phosphate <=> CoA + N-Acetyl-alpha-D-glucosamine 1-phosphate (R05332, EC 2.3.1.157). Catalysed by bifunctional UDP-N-acetylglucosamine pyrophosphorylase / glucosamine-1-phosphate N-acetyltransferase: glmU (FXN63_02295), FXN63_12395.
(4) N-Acetyl-alpha-D-glucosamine 1-phosphate => UDP-N-acetyl-alpha-D-glucosamine. UTP + N-Acetyl-alpha-D-glucosamine 1-phosphate <=> Diphosphate + UDP-N-acetyl-alpha-D-glucosamine (R00416, EC 2.7.7.23). Catalysed by bifunctional UDP-N-acetylglucosamine pyrophosphorylase / glucosamine-1-phosphate N-acetyltransferase: glmU, FXN63_12395.
(5) UDP-N-acetyl-alpha-D-glucosamine => UDP-N-acetyl-3-(1-carboxyvinyl)-D-glucosamine. Phosphoenolpyruvate + UDP-N-acetyl-alpha-D-glucosamine <=> UDP-N-acetyl-3-(1-carboxyvinyl)-D-glucosamine + Orthophosphate (R00660, EC 2.5.1.7). Catalysed by UDP-N-acetylglucosamine 1-carboxyvinyltransferase: FXN63_01920.
(6) UDP-N-acetyl-3-(1-carboxyvinyl)-D-glucosamine => UDP-N-acetylmuramate. UDP-N-acetylmuramate + NAD+ <=> UDP-N-acetyl-3-(1-carboxyvinyl)-D-glucosamine + NADH + H+ (R03191, EC 1.3.1.98). Catalysed by UDP-N-acetylmuramate dehydrogenase: murB (FXN63_16825). Alternatively: UDP-N-acetylmuramate + NADP+ <=> UDP-N-acetyl-3-(1-carboxyvinyl)-D-glucosamine + NADPH + H+ (R03192, EC 1.3.1.98). Catalysed by UDP-N-acetylmuramate dehydrogenase: murB.

## Reaction sequence 2
(1) alpha-D-Glucose => alpha-D-Glucose 6-phosphate. Polyphosphate + alpha-D-Glucose <=> Polyphosphate + alpha-D-Glucose 6-phosphate (R02189, EC 2.7.1.63). Catalysed by polyphosphate glucokinase: FXN63_20720.
(2) alpha-D-Glucose 6-phosphate <=> D-Glucose 1-phosphate. D-Glucose 1-phosphate <=> alpha-D-Glucose 6-phosphate (R00959, EC 5.4.2.2). Catalysed by phosphomannomutase / phosphoglucomutase: FXN63_23205.
(3) D-Glucose 1-phosphate <=> UDP-glucose. UTP + D-Glucose 1-phosphate <=> Diphosphate + UDP-glucose (R00289, EC 2.7.7.9). Catalysed by UTP--glucose-1-phosphate uridylyltransferase: galU (FXN63_23220).

## Reaction sequence 3
(1) D-Fructose 6-phosphate <=> D-Mannose 6-phosphate. D-Mannose 6-phosphate <=> D-Fructose 6-phosphate (R00772, EC 5.3.1.8). Catalysed by mannose-1-phosphate guanylyltransferase / mannose-6-phosphate isomerase: FXN63_23195.
(2) D-Mannose 6-phosphate <=> D-Mannose 1-phosphate (R01818, EC 5.4.2.8). Catalysed by phosphomannomutase / phosphoglucomutase: FXN63_23205.
(3) D-Mannose 1-phosphate <=> GDP-mannose. GTP + D-Mannose 1-phosphate <=> Diphosphate + GDP-mannose (R00885, EC 2.7.7.13). Catalysed by mannose-1-phosphate guanylyltransferase / mannose-6-phosphate isomerase: FXN63_23195.
(4) GDP-mannose => GDP-4-dehydro-6-deoxy-D-mannose. GDP-mannose <=> GDP-4-dehydro-6-deoxy-D-mannose + H2O (R00888, EC 4.2.1.47). Catalysed by GDPmannose 4,6-dehydratase: gmd (FXN63_22990).
(5) GDP-4-dehydro-6-deoxy-D-mannose => GDP-4-amino-4,6-dideoxy-alpha-D-mannose. GDP-4-amino-4,6-dideoxy-alpha-D-mannose + 2-Oxoglutarate <=> GDP-4-dehydro-6-deoxy-D-mannose + L-Glutamate (R10460, EC 2.6.1.102). Catalysed by perosamine synthetase: FXN63_09040.

## Reaction sequence 4 (genes listed for only part of it)
(1) 1,6-Anhydro-N-acetyl-beta-muramate => N-Acetylmuramic acid 6-phosphate. ATP + 1,6-Anhydro-N-acetyl-beta-muramate + H2O <=> ADP + N-Acetylmuramic acid 6-phosphate (R12755, EC 2.7.1.170). Catalysed by anhydro-N-acetylmuramic acid kinase: FXN63_04050.
(2) N-Acetylmuramic acid 6-phosphate => N-Acetylmuramate. N-Acetylmuramic acid 6-phosphate + H2O <=> N-Acetylmuramate + Orthophosphate (R11785, EC 3.1.3.105). Catalysed by N-acetyl-D-muramate 6-phosphate phosphatase: gph (FXN63_05990).
(3) N-Acetylmuramate => N-Acetylmuramic acid alpha-1-phosphate. N-Acetylmuramate + ATP <=> N-Acetylmuramic acid alpha-1-phosphate + ADP (R11024, EC 2.7.1.221). Catalysed by N-acetylmuramate 1-kinase: FXN63_21500.
(4) N-Acetylmuramic acid alpha-1-phosphate => UDP-N-acetylmuramate. Reaction R11025. No gene is listed for this step.

## Reaction sequence 5 (genes listed for only part of it)
(1) UDP-glucose => UDP-glucuronate. UDP-glucose + H2O + 2 NAD+ <=> UDP-glucuronate + 2 NADH + 2 H+ (R00286, EC 1.1.1.22). Catalysed by UDPglucose 6-dehydrogenase: FXN63_02490, FXN63_23080.
(2) UDP-glucuronate => UDP-D-xylose. UDP-glucuronate <=> UDP-D-xylose + CO2 (R01384, EC 4.1.1.35). Catalysed by UDP-glucuronate decarboxylase: FXN63_05040.
(3) UDP-D-xylose <=> UDP-L-arabinose. Reaction R01473. No gene is listed for this step.

## Further reactions
- UDP-glucose <=> UDP-alpha-D-galactose (R00291, EC 5.1.3.2). Catalysed by UDP-glucose 4-epimerase: FXN63_23045.
- N-Acetyl-D-glucosamine => N-Acetyl-alpha-D-glucosamine 1-phosphate. N-Acetyl-D-glucosamine + ATP <=> N-Acetyl-alpha-D-glucosamine 1-phosphate + ADP (R08968, EC 2.7.1.162, 2.7.1.-). Catalysed by N-acetylmuramate 1-kinase: FXN63_21500.
- Chitobiose => N-Acetyl-D-glucosamine. Chitobiose + H2O <=> 2 N-Acetyl-D-glucosamine (R00022, EC 3.2.1.52). Catalysed by beta-N-acetylhexosaminidase: nagZ (FXN63_14650).
- alpha-D-Glucose 6-phosphate <=> beta-D-Fructose 6-phosphate (R02740, EC 5.3.1.9). Catalysed by glucose-6-phosphate isomerase: FXN63_23200.
- alpha-D-Glucose 6-phosphate <=> D-Fructose 6-phosphate (R13199, EC 5.3.1.9). Catalysed by glucose-6-phosphate isomerase: FXN63_23200.
- D-Glucose 1-phosphate <=> CDP-glucose. CTP + D-Glucose 1-phosphate <=> Diphosphate + CDP-glucose (R00956, EC 2.7.7.33). Catalysed by glucose-1-phosphate cytidylyltransferase: rfbF (FXN63_16390).
- D-Mannose => D-Mannose 6-phosphate. Protein N(pi)-phospho-L-histidine + D-Mannose <=> Protein histidine + D-Mannose 6-phosphate (R02630, EC 2.7.1.191). Catalysed by mannose PTS system EIIA component: FXN63_26190.

## Other genes on the map
- FXN63_16080: NAD-dependent epimerase/dehydratase family protein [K15894; EC 4.2.1.115]
- FXN63_22995: NAD-dependent epimerase/dehydratase family protein [K22252; EC 1.1.1.135]
- rfbG (FXN63_16385): CDP-glucose 4,6-dehydratase [K01709; EC 4.2.1.45]
- FXN63_19265: CDP-6-deoxy-delta-3,4-glucoseen reductase [K00523; EC 1.17.1.1]

This pathway is Amino sugar and nucleotide sugar metabolism - Pigmentiphaga aceris.
KEGG pathway pacr00520
Class: Metabolism > Glycan biosynthesis and metabolism

## Modules complete in this genome
- UDP-Glc biosynthesis, Glc => UDP-Glc (M00549)
- UDP-GlcNAc biosynthesis, prokaryotes, Fru-6P => UDP-GlcNAc (M00909)
- UDP-MurNAc biosynthesis, Fru-6P => UDP-MurNAc (M00995)
- GDP-D-Rha4N biosynthesis, Fru-6P => GDP-D-Rha4N (M01006)
- GDP-Man biosynthesis, Fru-6P => GDP-Man (M01000)
